Gut microbiome atlas model msp_0918: Aminoacyl-tRNA biosynthesis
Organism: unclassified Prevotella (metagenomic species pangenome msp_0918)
18 reactions.
The model file names no subsystems; reactions are grouped by the subsystem or pathway that their identifiers have in BiGG, VMH, KEGG or MetaCyc, so a group may be only a fragment of its pathway.

- ATP + H+ + L-Tyrosine + tRNA(Tyr) -> PPi + AMP + L-Tyrosyl-tRNA(Tyr) in the cytosol. L-Tyrosine:tRNA(Tyr) ligase (AMP-forming) (EC 6.1.1.1), no gene assigned.
- ATP + L-Alanine + H+ + tRNA(Ala) -> PPi + AMP + L-Alanyl-tRNA in the cytosol. L-Alanine:tRNA(Ala) ligase (AMP-forming) (EC 6.1.1.7), no gene assigned.
- ATP + L-Arginine + H+ + tRNA(Arg) -> PPi + AMP + L-Arginyl-tRNA in the cytosol. L-Arginine:tRNA(Arg) ligase (AMP-forming) (EC 6.1.1.19), no gene assigned.
- ATP + H+ + L-Asparagine + tRNA(Asn) -> PPi + AMP + Asn-tRNA(Asn) in the cytosol. L-Asparagine:tRNA(Asn) ligase (AMP-forming) (EC 6.1.1.22), no gene assigned.
- ATP + H+ + L-Cysteine + tRNA(Cys) -> PPi + AMP + L-Cysteinyl-tRNA(Cys) in the cytosol. L-Cysteine:tRNA(Cys) ligase (AMP-forming) (EC 6.1.1.16), no gene assigned.
- ATP + L-Glutamine + H+ + tRNA(Gln) -> PPi + AMP + Gln-tRNA(Gln) in the cytosol. L-Glutamine:tRNA(Gln) ligase (AMP-forming) (EC 6.1.1.18), no gene assigned.
- ATP + Glycine + H+ + tRNA(Gly) -> PPi + AMP + Glycyl-tRNA(Gly) in the cytosol. Glycine:tRNA(Gly) ligase (AMP-forming) (EC 6.1.1.14), no gene assigned.
- ATP + H+ + L-Histidine + tRNA(His) -> PPi + AMP + L-Histidyl-tRNA(His) in the cytosol. L-Histidine:tRNA(His) ligase (AMP-forming) (EC 6.1.1.21), no gene assigned.
- ATP + H+ + L-Isoleucine + tRNA(Ile) -> PPi + AMP + L-Isoleucyl-tRNA(Ile) in the cytosol. L-Isoleucine:tRNA(Ile) ligase (AMP-forming) (EC 6.1.1.5), no gene assigned.
- ATP + H+ + L-Leucine + tRNA(Leu) -> PPi + AMP + L-Leucyl-tRNA in the cytosol. L-Leucine:tRNA(Leu) ligase (AMP-forming) (EC 6.1.1.4), no gene assigned.
- ATP + L-Methionine + H+ + tRNA(Met) -> PPi + AMP + L-Methionyl-tRNA in the cytosol. L-Methionine:tRNAMet ligase (AMP-forming) (EC 6.1.1.10), no gene assigned.
- ATP + L-Phenylalanine + H+ + tRNA(Phe) -> PPi + AMP + L-Phenylalanyl-tRNA(Phe) in the cytosol. L-Phenylalanine:tRNA(Ala) ligase (AMP-forming) (EC 6.1.1.20), no gene assigned.
- ATP + H+ + L-Proline + tRNA(Pro) -> PPi + AMP + L-Prolyl-tRNA(Pro) in the cytosol. L-Proline:tRNA(Pro) ligase (AMP-forming) (EC 6.1.1.15), no gene assigned.
- ATP + L-Serine + tRNA(Ser) -> PPi + AMP + L-Seryl-tRNA(Ser) in the cytosol. L-Serine:tRNA(Ser) ligase (AMP-forming) (EC 6.1.1.11), no gene assigned.
- ATP + L-Threonine + tRNA(Thr) -> PPi + AMP + L-Threonyl-tRNA(Thr) in the cytosol. L-Threonine:tRNA(Thr) ligase (AMP-forming) (EC 6.1.1.3), no gene assigned.
- ATP + L-Tryptophan + H+ + tRNA(Trp) -> PPi + AMP + L-Tryptophanyl-tRNA(Trp) in the cytosol. L-Tryptophan -tRNA(Trp) ligase (AMP-forming) (EC 6.1.1.2), no gene assigned.
- ATP + H+ + L-Valine + tRNA(Val) -> PPi + AMP + L-Valyl-tRNA(Val) in the cytosol. L-Valine:tRNAVal ligase (AMP-forming) (EC 6.1.1.9), no gene assigned.
- ATP + L-Aspartate + H+ + tRNA(Asp) -> PPi + AMP + L-Aspartyl-tRNA(Asp) in the cytosol. L-Aspartate:tRNA(Asp) ligase (AMP-forming) (EC 6.1.1.12, 6.1.1.23), no gene assigned.